Spermidine biosynthesis in Luteipulveratus halotolerans

Class: Amine and polyamine biosynthesis. Proteins placed by automatic annotation (unreviewed entries).

Sub-pathway: spermidine from putrescine
Step 1 of 1: spermidine synthase (EC 2.5.1.16). Genes: speE (VV01_05680, A0A0L6CGM2)
  S-adenosyl 3-(methylsulfanyl)propylamine + putrescine = S-methyl-5'-thioadenosine + spermidine + H(+) [RHEA:12721]
